Apoptosis - Falco cherrug (Saker falcon)
KEGG pathway fch04210
Organism: Falco cherrug (Saker falcon) (Eukaryotes > Animals > Birds > Falconiformes)
Genes are placed on KEGG's reference pathway by orthology. The organism may not use every step.
Class: Cellular Processes > Cell growth and death

Apoptosis is a genetically programmed process for the elimination of damaged or redundant cells by activation of caspases (aspartate-specific cysteine proteases). The onset of apoptosis is controlled by numerous interrelating processes. The 'extrinsic' pathway involves stimulation of members of the tumor necrosis factor (TNF) receptor subfamily, such as TNFRI, CD95/Fas or TRAILR (death receptors), located at the cell surface, by their specific ligands, such as TNF-alpha, FasL or TRAIL, respectively. The 'intrinsic' pathway is activated mainly by non-receptor stimuli, such as DNA damage, ER stress, metabolic stress, UV radiation or growth-factor deprivation. The central event in the 'intrinsic' pathway is the mitochondrial outer membrane permeabilization (MOMP), which leads to the release of cytochrome c. These two pathways converge at the level of effector caspases, such as caspase-3 and caspase-7. The third major pathway is initiated by the constituents of cytotoxic granules (e.g. Perforin and Granzyme B) that are released by CTLs (cytotoxic T-cells) and NK (natural killer) cells. Granzyme B, similarly to the caspases, cleaves its substrates after aspartic acid residues, suggesting that this protease has the ability to activate members of the caspase family directly. It is the balance between the pro-apoptotic and anti-apoptotic signals that eventually determines whether cells will undergo apoptosis, survive or proliferate. TNF family of ligands activates anti-apoptotic or cell-survival signals as well as apoptotic signals. NGF and Interleukin-3 promotes the survival, proliferation and differentiation of neurons or hematopoietic cells, respectively. Withdrawal of these growth factors leads to cell death, as described above.

Interactions and regulation (reference wiring, genes placed by orthology)
  TNFSF10 activates 102053169 [TNFRSF10A_B].
  102053169 [TNFRSF10A_B] activates FADD.
  FADD activates CASP8 and CASP10.
  CASP10 activates BID.
  CASP8 activates CASP6, CASP3, CASP7/102050683 [CASP7] and BID.
  CASP6 inhibits LMNA/LMNB2/102046592 [LMNB] and ACTB/ACTG1/102056825 [ACTB_G1].
  CASP7/102050683 [CASP7] inhibits PARP1/PARP3 and ACTB/ACTG1/102056825 [ACTB_G1].
  CASP3 inhibits SPTAN1, PARP1/PARP3, DFFA and ACTB/ACTG1/102056825 [ACTB_G1].
  FASLG activates FAS.
  FAS activates FADD.
  CFLAR inhibits CASP8 and CASP10.
  The complex of TRAF2 + ERN2/ERN1 activates MAP3K5.
  MAP3K5 activates MAPK8/MAPK10/MAPK9 by phosphorylation.
  MAPK8/MAPK10/MAPK9 inhibits BCL2L1 and BCL2 by phosphorylation.
  MAPK8/MAPK10/MAPK9 activates BID.
  MAPK8/MAPK10/MAPK9 activates JUN by phosphorylation.
  BCL2 inhibits BAK1.
  BCL2L1 inhibits BAK1.
  JUN induces expression of FAS and FASLG.
  Calcium cation activates CAPN11/CAPN1/CAPN2.
  TNFRSF1A activates the complex of FADD + TRADD and the complex of TRAF2 + RIPK1 + TRADD.
  The complex of FADD + TRADD activates CASP8 and CASP10.
  TRAF2 activates DAB2IP and MAP3K14.
  DAB2IP activates MAP3K5.
  MAP3K14 activates CHUK/IKBKB by phosphorylation.
  CHUK/IKBKB phosphorylates NFKBIA.
  NFKBIA dissociates from NFKB1.
  NFKB1 induces expression of PTPN13, CFLAR, BIRC2 group (BIRC2, XIAP, BIRC5, 114016184 [BIRC5]), GADD45G/GADD45B, TRAF1/TRAF2, BCL2L1 and BCL2A1.
  EIF2S1 activates ATF4.
  The complex of CASP2 + PIDD1 activates BID.
  CTSB group (CTSB, CTSC, CTSD, CTSH, CTSK, CTSL, CTSO, CTSS, CTSZ, 102046755 [CTSL]) inhibits BCL2L1, BCL2 and BIRC2 group.
  CTSB group activates BID.
  BIRC2 group inhibits CASP9, CASP3 and CASP7/102050683 [CASP7].
  CASP9 inhibits PARP1/PARP3.
  CASP9 activates CASP6, CASP3 and CASP7/102050683 [CASP7].
  DIABLO inhibits BIRC2 group.
  SEPTIN4 inhibits BIRC2 group.
  HTRA2 inhibits BIRC2 group.
  102046053 [CYC] activates CASP9.
  102046053 [CYC] binds APAF1.
  APAF1 activates CASP9.
  NGF activates NTRK1.
  NTRK1 indirectly activates PIK3CA group (PIK3CA, PIK3CD, PIK3CB, PIK3R1, PIK3R2, PIK3R3) and HRAS/KRAS/NRAS.
  HRAS/KRAS/NRAS activates RAF1.
  RAF1 activates MAP2K1/MAP2K2 by phosphorylation.
  MAP2K1/MAP2K2 activates MAPK1 by phosphorylation.
  MAPK1 indirectly induces expression of BCL2.
  PIK3CA group activates Phosphatidylinositol-3,4,5-trisphosphate.
  Phosphatidylinositol-3,4,5-trisphosphate activates PDPK1.
  PDPK1 activates AKT3/AKT1/AKT2 by phosphorylation.
  AKT3/AKT1/AKT2 activates CHUK/IKBKB by phosphorylation.
  CSF2RB activates HRAS/KRAS/NRAS.
  CSF2RB indirectly activates PIK3CA group.

Genes
  CAPN11 (102045859): calpain-11 [K01367; EC 3.4.22.52]
  102046053: cytochrome c [K08738]
  LMNB2 (102046101): lamin-B2 [K07611]
  ERN2 (102046501): serine/threonine-protein kinase/endoribonuclease IRE2 isoform X2 [K08852; EC 2.7.11.1, 3.1.26.-]
  APAF1 (102046505): apoptotic protease-activating factor 1 isoform X1 [K02084]
  102046592: lamin-L(III)-like [K07611]
  FASLG (102046752): tumor necrosis factor ligand superfamily member 6 [K04389]
  102046755: cathepsin L1-like isoform X2 [K01365; EC 3.4.22.15]
  TUBA8 (102047008): tubulin alpha-8 chain [K07374]
  CASP7 (102047023): caspase-7 isoform X3 [K04397; EC 3.4.22.60]
  EIF2S1 (102047063): eukaryotic translation initiation factor 2 subunit 1 [K03237]
  102047184: tubulin alpha-8 chain-like [K07374]
  MAPK8 (102047380): mitogen-activated protein kinase 8 isoform X1 [K04440; EC 2.7.11.24]
  TNFSF10 (102047699): tumor necrosis factor ligand superfamily member 10 isoform X1 [K04721]
  BAK1 (102047828): bcl-2 homologous antagonist/killer [K14021]
  CASP2 (102048179): caspase-2 isoform X1 [K02186; EC 3.4.22.55]
  CTSO (102048194): cathepsin O [K01374; EC 3.4.22.42]
  MAPK1 (102048221): LOW QUALITY PROTEIN: mitogen-activated protein kinase 1 [K04371; EC 2.7.11.24]
  CAPN2 (102048431): calpain-2 catalytic subunit [K03853; EC 3.4.22.53]
  MAP3K14 (102048630): LOW QUALITY PROTEIN: mitogen-activated protein kinase kinase kinase 14 [K04466; EC 2.7.11.25]
  FAS (102048640): tumor necrosis factor receptor superfamily member 6 [K04390]
  PIK3CA (102049197): phosphatidylinositol 4,5-bisphosphate 3-kinase catalytic subunit alpha isoform [K00922; EC 2.7.1.153]
  BIRC5 (102049312): baculoviral IAP repeat-containing protein 5 [K08731]
  ATF4 (102049324): cyclic AMP-dependent transcription factor ATF-4 [K04374]
  102049384: tubulin alpha-1A chain-like [K07374]
  NFKB1 (102049462): nuclear factor NF-kappa-B p105 subunit isoform X1 [K02580]
  CTSK (102049655): LOW QUALITY PROTEIN: cathepsin K [K01371; EC 3.4.22.38]
  MAP2K2 (102049695): dual specificity mitogen-activated protein kinase kinase 2 [K04369; EC 2.7.12.2]
  PIK3CD (102049812): phosphatidylinositol 4,5-bisphosphate 3-kinase catalytic subunit delta isoform isoform X1 [K00922; EC 2.7.1.153]
  CASP6 (102049956): caspase-6 [K04396; EC 3.4.22.59]
  AKT3 (102050094): RAC-gamma serine/threonine-protein kinase isoform X1 [K04456; EC 2.7.11.1]
  HTRA2 (102050387): serine protease HTRA2, mitochondrial [K08669; EC 3.4.21.108]
  JUN (102050406): transcription factor AP-1 [K04448]
  DFFB (102050621): DNA fragmentation factor subunit beta [K02311; EC 3.-.-.-]
  102050683: caspase-3-like [K04397; EC 3.4.22.60]
  SEPTIN4 (102050690): septin-4 [K16943]
  ITPR1 (102050701): inositol 1,4,5-trisphosphate receptor type 1 [K04958]
  ACTB (102050787): actin, cytoplasmic 1 [K05692]
  RAF1 (102051503): RAF proto-oncogene serine/threonine-protein kinase isoform X1 [K04366; EC 2.7.11.1]
  BIRC2 (102051620): baculoviral IAP repeat-containing protein 2 [K16060]
  NFKBIA (102051665): NF-kappa-B inhibitor alpha isoform X1 [K04734]
  SPTAN1 (102051694): spectrin alpha chain, non-erythrocytic 1 isoform X1 [K06114]
  XIAP (102051757): E3 ubiquitin-protein ligase XIAP isoform X1 [K04725; EC 2.3.2.27]
  KRAS (102052019): GTPase KRas isoform X1 [K07827]
  TRAF1 (102052322): TNF receptor-associated factor 1 isoform X1 [K03172]
  ITPR2 (102052635): inositol 1,4,5-trisphosphate receptor type 2 isoform X1 [K04959]
  TRADD (102053134): tumor necrosis factor receptor type 1-associated DEATH domain protein [K03171]
  102053169: tumor necrosis factor receptor superfamily member 10A [K04722]
  AIFM1 (102053359): apoptosis-inducing factor 1, mitochondrial [K04727; EC 1.-.-.-]
  MAP2K1 (102053397): dual specificity mitogen-activated protein kinase kinase 1 isoform X1 [K04368; EC 2.7.12.2]
  CHUK (102053491): inhibitor of nuclear factor kappa-B kinase subunit alpha isoform X2 [K04467; EC 2.7.11.10]
  CTSL (102053586): cathepsin L1 [K01365; EC 3.4.22.15]
  BID (102053879): BH3-interacting domain death agonist isoform X1 [K04726]
  PDPK1 (102054066): 3-phosphoinositide-dependent protein kinase 1 isoform X4 [K06276; EC 2.7.11.1]
  CTSD (102054100): cathepsin D [K01379; EC 3.4.23.5]
  MAPK10 (102054176): mitogen-activated protein kinase 10 isoform X1 [K04440; EC 2.7.11.24]
  CASP9 (102054465): caspase-9 isoform X2 [K04399; EC 3.4.22.62]
  PTPN13 (102054467): tyrosine-protein phosphatase non-receptor type 13 isoform X4 [K02374]
  DIABLO (102054784): diablo homolog, mitochondrial [K10522]
  NRAS (102054942): GTPase NRas [K07828]
  ERN1 (102054971): serine/threonine-protein kinase/endoribonuclease IRE1 [K08852; EC 2.7.11.1, 3.1.26.-]
  FADD (102055286): FAS-associated death domain protein isoform X1 [K02373]
  HRAS (102055506): GTPase HRas [K02833]
  CTSS (102055558): cathepsin S [K01368; EC 3.4.22.27]
  NGF (102055637): beta-nerve growth factor [K02582]
  MAPK9 (102055660): mitogen-activated protein kinase 9 isoform X2 [K04440; EC 2.7.11.24]
  LMNA (102055756): lamin [K12641]
  AKT1 (102055811): RAC-alpha serine/threonine-protein kinase [K04456; EC 2.7.11.1]
  ACTG1 (102055927): actin, cytoplasmic 2 [K05692]
  102055950: tubulin alpha-5 chain [K07374]
  PIK3R1 (102056135): phosphatidylinositol 3-kinase regulatory subunit alpha isoform X1 [K02649]
  CASP3 (102056397): caspase-3 [K02187; EC 3.4.22.56]
  CFLAR (102056426): CASP8 and FADD-like apoptosis regulator isoform X1 [K04724]
  DFFA (102056480): DNA fragmentation factor subunit alpha [K02310]
  BCL2L1 (102056509): bcl-2-like protein 1 [K04570]
  BCL2 (102056589): apoptosis regulator Bcl-2 [K02161]
  102056825: actin, cytoplasmic type 5 [K05692]
  BCL2A1 (102056881): bcl-2-related protein A1 [K02162]
  MAP3K5 (102057038): LOW QUALITY PROTEIN: mitogen-activated protein kinase kinase kinase 5 [K04426; EC 2.7.11.25]
  PIK3R2 (102057083): phosphatidylinositol 3-kinase regulatory subunit beta [K02649]
  CASP10 (102057122): caspase-10 isoform X3 [K04400; EC 3.4.22.63]
  GADD45G (102057224): growth arrest and DNA damage-inducible protein GADD45 gamma [K04402]
  ITPR3 (102057380): inositol 1,4,5-trisphosphate receptor type 3 [K04960]
  PIK3CB (102057414): phosphatidylinositol 4,5-bisphosphate 3-kinase catalytic subunit beta isoform [K00922; EC 2.7.1.153]
  PARP3 (102057728): protein mono-ADP-ribosyltransferase PARP3 isoform X3 [K10798; EC 2.4.2.-]
  TNFRSF1A (102057894): tumor necrosis factor receptor superfamily member 1A [K03158]
  GADD45B (102057932): growth arrest and DNA damage-inducible protein GADD45 beta [K04402]
  CTSH (102057998): pro-cathepsin H [K01366; EC 3.4.22.16]
  CSF2RB (102058116): LOW QUALITY PROTEIN: cytokine receptor common subunit beta [K04738]
  TUBAL3 (102058415): tubulin alpha chain-like 3 [K07374]
  CAPN1 (102058565): calpain-1 catalytic subunit [K01367; EC 3.4.22.52]
  CTSC (102058646): dipeptidyl peptidase 1 [K01275; EC 3.4.14.1]
  RIPK1 (102058820): receptor-interacting serine/threonine-protein kinase 1 [K02861; EC 2.7.11.1]
  ATM (102058832): serine-protein kinase ATM [K04728; EC 2.7.11.1]
  IKBKB (102058892): inhibitor of nuclear factor kappa-B kinase subunit beta [K07209; EC 2.7.11.10]
  MCL1 (102058939): induced myeloid leukemia cell differentiation protein Mcl-1 [K02539]
  102059038: tubulin alpha-8 chain [K07374]
  PARP1 (102059191): poly [ADP-ribose] polymerase 1 [K24070; EC 2.4.2.30]
  PIK3R3 (102059517): phosphatidylinositol 3-kinase regulatory subunit gamma isoform X2 [K02649]
  CTSZ (102059599): cathepsin Z [K08568; EC 3.4.18.1]
  CTSB (102059814): cathepsin B [K01363; EC 3.4.22.1]
  TRAF2 (102059920): TNF receptor-associated factor 2 [K03173; EC 2.3.2.27]
  AKT2 (102060018): RAC-beta serine/threonine-protein kinase [K04456; EC 2.7.11.1]
  PIDD1 (102060037): p53-induced death domain-containing protein 1 isoform X1 [K10130]
  DAB2IP (102060207): disabled homolog 2-interacting protein [K19901]
  102060231: LOW QUALITY PROTEIN: tubulin alpha-3 chain-like [K07374]
  NTRK1 (102060232): LOW QUALITY PROTEIN: high affinity nerve growth factor receptor [K03176; EC 2.7.10.1]
  106630947: tubulin alpha-1 chain [K07374]
  CASP8 (106630990): caspase-8 isoform X1 [K04398; EC 3.4.22.61]
  114016184: baculoviral IAP repeat-containing protein 5.1-like [K08731]

Compounds on the reference map, across all species
Hydrogen peroxide; Calcium cation; Sphingosine; Phosphatidylinositol-3,4,5-trisphosphate

Related pathways
  MAPK signaling pathway; Calcium signaling pathway; p53 signaling pathway; Protein processing in endoplasmic reticulum
